Flp/Tad pili in Desulfurivibrio alkaliphilus AHT 2

Genome GCF_000092205.1 (Thermodesulfobacteriota); 9 of 12 orthologous groups present.

- CpaB, Flp/Tad pilus assembly protein CpaB/RcpC (COG3745): DAAHT2_RS03945 (WP_013163009.1, 292 aa)
- CpaC, Flp/Tad pilus assembly secretin CpaC/RcpA (COG4964): DAAHT2_RS03940 (WP_013163008.1, 406 aa)
- CpaE, Flp/Tad pilus assembly ATPase CpaE/TadZ, contains N-terminal REC/TadZ_N domain (COG4963): DAAHT2_RS03935 (WP_013163007.1, 403 aa)
- CpaF, Flp/Tad pilus assembly ATPase CpaF/TadA (COG4962): DAAHT2_RS03930 (WP_013163006.1, 431 aa)
- Flp, Flp/Tad pilus pilin protein Flp (COG3847): DAAHT2_RS03955 (WP_013163011.1, 67 aa)
- TadB, Flp/Tad pilus assembly platform protein TadB (COG4965): DAAHT2_RS03925 (WP_013163005.1, 305 aa)
- TadC, Flp/Tad pilus assembly platform protein TadC (COG2064): DAAHT2_RS03920 (WP_013163004.1, 305 aa)
- TadD, Flp/Tad pilus assembly pilotin TadD, contains TPR repeats (COG5010): DAAHT2_RS03915 (WP_013163003.1, 228 aa)
- TadE, Flp/Tad pilus assembly protein TadE/TadG (TadG includes C-terminal von Willebrand factor A (vWFA) domain) (COG4961): DAAHT2_RS03950 (WP_013163010.1, 188 aa)
Not found in this genome: CpaA (COG4960), RcpB (COG6008), TadF (COG6007)
